Transport, Outer Membrane in Methyloferula stellata AR4 AR4T
Subsystem of EMBL GEMs Methyloferula stellata AR4 AR4T, a genome-scale metabolic model of Methyloferula stellata AR4 AR4T. It holds 12 reactions and 6 genes.
The model file names no subsystems; reactions are grouped by the subsystem or pathway that their identifiers have in BiGG, VMH, KEGG or MetaCyc, so a group may be only a fragment of its pathway.

1. Arsenate transporter (extracellular to periplasm) (ASO4tex)
   Arsenate [extracellular space] <-> Arsenate [periplasm]
   Genes: WP_020173330.1 or WP_020174183.1

2. Benzoate transport via diffusion (extracellular to periplasm) (BZtex)
   Benzoate [extracellular space] <-> Benzoate [periplasm]
   Genes: WP_020173330.1 or WP_020174183.1

3. Cromate transport via diffusion (extracellular to periplasm) (CRO4tex)
   Chromate [extracellular space] <-> Chromate [periplasm]
   Genes: WP_020173330.1 or WP_020174183.1

4. Ferulate transport via diffusion  extracellular to periplasm (FERtex)
   Ferulate [extracellular space] <-> Ferulate [periplasm]

5. Guanine transport via diffusion (extracellular to periplasm) (GUAtex)
   Guanine [extracellular space] <-> Guanine [periplasm]
   Genes: WP_020173330.1 or WP_020174183.1

6. Isobutyrate transport via diffusion (extracellular to periplasm) (IBTtex)
   Isobutyrate [extracellular space] <-> Isobutyrate [periplasm]
   Genes: WP_020173330.1 or WP_020174183.1

7. KDO(2)-lipid IV A transport via vector (periplasm to extracellular) (K2L4Atex)
   KDO(2)-lipid IV(A) [periplasm] -> KDO(2)-lipid IV(A) [extracellular space]

8. Toluene  outer membrane porin transport (TOLtex)
   Toluene [extracellular space] <-> Toluene [periplasm]
   Genes: WP_020173330.1 or WP_020174183.1

9. Novobiocin transport via diffusion (extracellular to periplasm) (NOVBCNtex)
   Novobiocin [extracellular space] <-> Novobiocin [periplasm]
   Genes: none (spontaneous)

10. Novobiocin transport via TolC system (NOVBCNtpp)
   H+ [periplasm] + Novobiocin [periplasm] -> H+ [cytosol] + Novobiocin [extracellular space]
   Genes: (WP_020173802.1 and WP_020174111.1 and WP_020176112.1) or (WP_020174110.1 and WP_020174111.1 and WP_020176112.1)

11. Rifampin transport via diffusion (extracellular to periplasm) (RFAMPtex)
   Rifampin [extracellular space] <-> Rifampin [periplasm]
   Genes: none (spontaneous)

12. Rifampin transport via TolC system (RFAMPtpp)
   H+ [periplasm] + Rifampin [periplasm] -> H+ [cytosol] + Rifampin [extracellular space]
   Genes: (WP_020173802.1 and WP_020174111.1 and WP_020176112.1) or (WP_020174110.1 and WP_020174111.1 and WP_020176112.1)